A KEGG organism pathway
Organism: Scophthalmus maximus (turbot) (Eukaryotes > Animals > Fishes > other Teleostei)
Genes are placed on KEGG's reference pathway by orthology. The organism may not use every step.

## Reaction sequence 1
(1) Uracil <=> 5,6-Dihydrouracil. 5,6-Dihydrouracil + NADP+ <=> Uracil + NADPH + H+ (R00978, EC 1.3.1.2). Catalysed by dihydropyrimidine dehydrogenase (NADP+): dpydb (118311172).
(2) 5,6-Dihydrouracil <=> 3-Ureidopropionate. 5,6-Dihydrouracil + H2O <=> 3-Ureidopropionate (R02269, EC 3.5.2.2). Catalysed by dihydropyrimidinase: dpys (118283768).
(3) 3-Ureidopropionate => beta-Alanine. 3-Ureidopropionate + H2O <=> beta-Alanine + CO2 + Ammonia (R00905, EC 3.5.1.6). Catalysed by beta-ureidopropionase: upb1 (118314413).
(4) New starting compound: Thymine <=> (R)-5,6-Dihydrothymine. (R)-5,6-Dihydrothymine + NADP+ <=> Thymine + NADPH + H+ (R01415, EC 1.3.1.2). Catalysed by dihydropyrimidine dehydrogenase (NADP+): dpydb.
(5) (R)-5,6-Dihydrothymine <=> (R)-3-Ureidoisobutyrate. (R)-5,6-Dihydrothymine + H2O <=> (R)-3-Ureidoisobutyrate (R03055, EC 3.5.2.2). Catalysed by dihydropyrimidinase: dpys.
(6) (R)-3-Ureidoisobutyrate => (R)-3-Amino-2-methylpropanoate. (R)-3-Ureidoisobutyrate + H2O <=> (R)-3-Amino-2-methylpropanoate + CO2 + Ammonia (R04666, EC 3.5.1.6). Catalysed by beta-ureidopropionase: upb1.

## Reaction sequence 2
(1) UDP => dUDP. dUDP + Thioredoxin disulfide + H2O <=> Thioredoxin + UDP (R02018, EC 1.17.4.1). Catalysed by ribonucleoside-diphosphate reductase subunit M1: 118300560, 118294455; ribonucleoside-diphosphate reductase subunit M2: 118289988, 118289989, rrm2b (118291879).
(2) dUDP <=> dUTP. ATP + dUDP <=> ADP + dUTP (R02331, EC 2.7.4.6). Catalysed by nucleoside-diphosphate kinase: 118287402, nme3 (118288464), nme4 (118288680), nme7 (118317922), 118289189, nme6 (118289931); adenylate/nucleoside-diphosphate kinase: ak9 (118289744).
(3) dUTP => dUMP. dUTP + H2O <=> dUMP + Diphosphate (R02100, EC 3.6.1.23). Catalysed by dUTP diphosphatase: dut (118302330).
(4) dUMP => dTMP. dUMP + 5,10-Methylenetetrahydrofolate <=> Dihydrofolate + dTMP (R02101, EC 2.1.1.45). Catalysed by thymidylate synthase: tyms (118287772).
(5) dTMP => dTDP. ATP + dTMP <=> ADP + dTDP (R02094, EC 2.7.4.9). Catalysed by dTMP kinase: dtymk (118318666).
(6) dTDP <=> dTTP. ATP + dTDP <=> ADP + dTTP (R02093, EC 2.7.4.6). Catalysed by nucleoside-diphosphate kinase: 118287402, nme3, nme4, nme7, 118289189, nme6; adenylate/nucleoside-diphosphate kinase: ak9.

## Reaction sequence 3
(1) UMP <=> UDP. ATP + UMP <=> ADP + UDP (R00158, EC 2.7.4.14). Catalysed by UMP-CMP kinase: cmpk1 (118310270).
(2) UDP <=> UTP. ATP + UDP <=> ADP + UTP (R00156, EC 2.7.4.6). Catalysed by nucleoside-diphosphate kinase: 118287402, nme3, nme4, nme7, 118289189, nme6; adenylate/nucleoside-diphosphate kinase: ak9.
(3) UTP => CTP. ATP + UTP + Ammonia <=> ADP + Orthophosphate + CTP (R00571, EC 6.3.4.2). Catalysed by CTP synthase: ctps1a (118311586), 118318238. Alternatively: ATP + UTP + L-Glutamine + H2O <=> ADP + Orthophosphate + CTP + L-Glutamate (R00573, EC 6.3.4.2). Catalysed by CTP synthase: ctps1a, 118318238.
(4) CTP <=> CDP. ATP + CDP <=> ADP + CTP (R00570, EC 2.7.4.6). Catalysed by nucleoside-diphosphate kinase: 118287402, nme3, nme4, nme7, 118289189, nme6; adenylate/nucleoside-diphosphate kinase: ak9.

## Reaction sequence 4
(1) ADP => dADP. dADP + Thioredoxin disulfide + H2O <=> Thioredoxin + ADP (R02017, EC 1.17.4.1). Catalysed by ribonucleoside-diphosphate reductase subunit M1: 118300560, 118294455; ribonucleoside-diphosphate reductase subunit M2: 118289988, 118289989, rrm2b.
(2) dADP => dATP. ATP + dADP <=> ADP + dATP (R01137, EC 2.7.4.6). Catalysed by nucleoside-diphosphate kinase: 118287402, nme3, nme4, nme7, 118289189, nme6; adenylate/nucleoside-diphosphate kinase: ak9.
(3) New starting compound: GDP => dGDP. dGDP + Thioredoxin disulfide + H2O <=> GDP + Thioredoxin (R02019, EC 1.17.4.1). Catalysed by ribonucleoside-diphosphate reductase subunit M1: 118300560, 118294455; ribonucleoside-diphosphate reductase subunit M2: 118289988, 118289989, rrm2b.
(4) dGDP => dGTP. ATP + dGDP <=> ADP + dGTP (R01857, EC 2.7.4.6). Catalysed by nucleoside-diphosphate kinase: 118287402, nme3, nme4, nme7, 118289189, nme6; adenylate/nucleoside-diphosphate kinase: ak9.
(5) New starting compound: CDP => dCDP. dCDP + Thioredoxin disulfide + H2O <=> Thioredoxin + CDP (R02024, EC 1.17.4.1). Catalysed by ribonucleoside-diphosphate reductase subunit M1: 118300560, 118294455; ribonucleoside-diphosphate reductase subunit M2: 118289988, 118289989, rrm2b.
(6) dCDP <=> dCTP. ATP + dCDP <=> ADP + dCTP (R02326, EC 2.7.4.6). Catalysed by nucleoside-diphosphate kinase: 118287402, nme3, nme4, nme7, 118289189, nme6; adenylate/nucleoside-diphosphate kinase: ak9.
(7) New starting compound: UDP => dUDP. Reaction R02018 (118300560, 118294455, 118289988, 118289989, rrm2b), as in step 1 of reaction sequence 2.
(8) dUDP <=> dUTP. Reaction R02331 (118287402, nme3, nme4, nme7, 118289189, nme6, ak9), as in step 2 of reaction sequence 2.

## Reaction sequence 5
(1) L-Glutamine => Carbamoyl phosphate. 2 ATP + L-Glutamine + HCO3- + H2O <=> 2 ADP + Orthophosphate + L-Glutamate + Carbamoyl phosphate (R00575, EC 6.3.5.5). Catalysed by carbamoyl-phosphate synthase / aspartate carbamoyltransferase / dihydroorotase: cad (118290347).
(2) Carbamoyl phosphate => N-Carbamoyl-L-aspartate. Carbamoyl phosphate + L-Aspartate <=> Orthophosphate + N-Carbamoyl-L-aspartate (R01397, EC 2.1.3.2). Catalysed by carbamoyl-phosphate synthase / aspartate carbamoyltransferase / dihydroorotase: cad.
(3) N-Carbamoyl-L-aspartate <=> (S)-Dihydroorotate. (S)-Dihydroorotate + H2O <=> N-Carbamoyl-L-aspartate (R01993, EC 3.5.2.3). Catalysed by carbamoyl-phosphate synthase / aspartate carbamoyltransferase / dihydroorotase: cad.
(4) (S)-Dihydroorotate <=> Orotate. (S)-Dihydroorotate + Quinone <=> Orotate + Hydroquinone (R01868, EC 1.3.5.2). Catalysed by dihydroorotate dehydrogenase: dhodh (118302707).
(5) Orotate + 5-Phospho-alpha-D-ribose 1-diphosphate <=> Orotidine 5'-phosphate. Orotidine 5'-phosphate + Diphosphate <=> Orotate + 5-Phospho-alpha-D-ribose 1-diphosphate (R01870, EC 2.4.2.10). Catalysed by uridine monophosphate synthetase: umps (118320529).
(6) Orotidine 5'-phosphate => UMP. Orotidine 5'-phosphate <=> UMP + CO2 (R00965, EC 4.1.1.23). Catalysed by uridine monophosphate synthetase: umps.

## Further reactions
- UMP => Uridine. UMP + H2O <=> Uridine + Orthophosphate (R00963, EC 3.1.3.5). Catalysed by 5'-nucleotidase: 118287888, nt5c1aa (118311500), nt5c2a (118283791), nt5c2b (118312254), nt5c2l1 (118285045), 118290071, 118286438, 118315109; 5'-nucleotidase: nt5e (118289976).
- Uridine => UMP. ATP + Uridine <=> ADP + UMP (R00964, EC 2.7.1.48). Catalysed by uridine kinase: uck2b (118310543), uckl1b (118317470), uck2a (118317949), si:ch211-243j20.2 (118289912), uck1 (118285396), 118317495.
- Uracil <=> Pseudouridine 5'-phosphate. Uracil + D-Ribose 5-phosphate <=> Pseudouridine 5'-phosphate + H2O (R01055, EC 4.2.1.70). Catalysed by pseudouridylate synthase / pseudouridine kinase: zgc:136858 (118315016).
- Uridine => UMP. UTP + Uridine <=> UDP + UMP (R00967). Catalysed by uridine kinase: uck2b, uckl1b, uck2a, si:ch211-243j20.2, uck1, 118317495.
- Uridine => UMP. GTP + Uridine <=> GDP + UMP (R00968, EC 2.7.1.48). Catalysed by uridine kinase: uck2b, uckl1b, uck2a, si:ch211-243j20.2, uck1, 118317495.
- Uridine => UMP. ITP + Uridine <=> IDP + UMP (R00970). Catalysed by uridine kinase: uck2b, uckl1b, uck2a, si:ch211-243j20.2, uck1, 118317495.
- Uridine <=> Uracil. Uridine + Orthophosphate <=> Uracil + alpha-D-Ribose 1-phosphate (R01876, EC 2.4.2.3). Catalysed by uridine phosphorylase: upp1 (118312881), upp2 (118320321).
- Uridine => UMP. dGTP + Uridine <=> dGDP + UMP (R01880). Catalysed by uridine kinase: uck2b, uckl1b, uck2a, si:ch211-243j20.2, uck1, 118317495.
- Uridine => UMP. dTTP + Uridine <=> dTDP + UMP (R02097). Catalysed by uridine kinase: uck2b, uckl1b, uck2a, si:ch211-243j20.2, uck1, 118317495.
- Uridine => UMP. dCTP + Uridine <=> dCDP + UMP (R02327). Catalysed by uridine kinase: uck2b, uckl1b, uck2a, si:ch211-243j20.2, uck1, 118317495.
- Uridine => UMP. dUTP + Uridine <=> dUDP + UMP (R02332). Catalysed by uridine kinase: uck2b, uckl1b, uck2a, si:ch211-243j20.2, uck1, 118317495.
- UDP => UMP. UDP + H2O <=> UMP + Orthophosphate (R00155, EC 3.6.1.5, 3.6.1.6). Catalysed by apyrase: entpd3 (118314353), entpd1 (118287382); ectonucleoside triphosphate diphosphohydrolase 5/6: entpd6 (118283996), 118290712, entpd5a (118285871); soluble calcium-activated nucleotidase 1: cant1a (118288722), cant1b (118313148); ectonucleoside triphosphate diphosphohydrolase 4: entpd4 (118314117).
- dUMP => dUDP. ATP + dUMP <=> ADP + dUDP (R02098, EC 2.7.4.9). Catalysed by dTMP kinase: dtymk.
- dUMP => Deoxyuridine. dUMP + H2O <=> Deoxyuridine + Orthophosphate (R02102, EC 3.1.3.5, 3.1.3.89). Catalysed by 5'-nucleotidase: 118287888, nt5c1aa, nt5c2a, nt5c2b, nt5c2l1, 118290071, 118286438, 118315109; 5'-deoxynucleotidase: hddc2 (118289809); 5'-nucleotidase: nt5e.
- Deoxyuridine => dUMP. ATP + Deoxyuridine <=> ADP + dUMP (R02099, EC 2.7.1.21). Catalysed by thymidine kinase: tk2 (118284271), tk1 (118313151).
- Deoxyuridine <=> Uracil. Deoxyuridine + Orthophosphate <=> Uracil + 2-Deoxy-D-ribose 1-phosphate (R02484, EC 2.4.2.3, 2.4.2.4). Catalysed by uridine phosphorylase: upp1, upp2; thymidine phosphorylase: 118287390.
- dTMP => Thymidine. dTMP + H2O <=> Thymidine + Orthophosphate (R01569, EC 3.1.3.5, 3.1.3.89). Catalysed by 5'-nucleotidase: 118287888, nt5c1aa, nt5c2a, nt5c2b, nt5c2l1, 118290071, 118286438, 118315109; 5'-deoxynucleotidase: hddc2; 5'-nucleotidase: nt5e.
- Thymidine => dTMP. ATP + Thymidine <=> ADP + dTMP (R01567, EC 2.7.1.21). Catalysed by thymidine kinase: tk2, tk1.
- Thymidine <=> Thymine + 2-Deoxy-D-ribose 1-phosphate. Thymidine + Orthophosphate <=> Thymine + 2-Deoxy-D-ribose 1-phosphate (R01570, EC 2.4.2.4). Catalysed by thymidine phosphorylase: 118287390.
- dTDP => dTMP. dTDP + H2O <=> dTMP + Orthophosphate (R02092, EC 3.6.1.5). Catalysed by apyrase: entpd3, entpd1.
- dTTP => dTDP. dTTP + H2O <=> dTDP + Orthophosphate (R02095, EC 3.6.1.5). Catalysed by apyrase: entpd3, entpd1.
- dTTP => dTMP. dTTP + H2O <=> dTMP + Diphosphate (R11323, EC 3.6.1.9, 3.6.1.-). Catalysed by ectonucleotide pyrophosphatase/phosphodiesterase family member 1/3: 118291633, enpp1 (118290159); putative bifunctional nucleoside triphosphate pyrophosphatase / methyltransferase: asmtl (118282594).
- UTP => UDP. UTP + H2O <=> UDP + Orthophosphate (R00159, EC 3.6.1.5). Catalysed by apyrase: entpd3, entpd1.
- UTP => UMP. UTP + H2O <=> UMP + Diphosphate (R00662, EC 3.6.1.9, 3.6.1.-). Catalysed by ectonucleotide pyrophosphatase/phosphodiesterase family member 1/3: 118291633, enpp1; putative bifunctional nucleoside triphosphate pyrophosphatase / methyltransferase: asmtl.
- CTP => CMP. CTP + H2O <=> CMP + Diphosphate (R00515, EC 3.6.1.9, 3.6.1.-). Catalysed by ectonucleotide pyrophosphatase/phosphodiesterase family member 1/3: 118291633, enpp1; putative bifunctional nucleoside triphosphate pyrophosphatase / methyltransferase: asmtl.
- Cytidine => CMP. ATP + Cytidine <=> ADP + CMP (R00513, EC 2.7.1.48). Catalysed by uridine kinase: uck2b, uckl1b, uck2a, si:ch211-243j20.2, uck1, 118317495.
- CMP => Cytidine. CMP + H2O <=> Cytidine + Orthophosphate (R00511, EC 3.1.3.5, 3.1.3.91). Catalysed by 5'-nucleotidase: 118287888, nt5c1aa, nt5c2a, nt5c2b, nt5c2l1, 118290071, 118286438, 118315109; 5'-nucleotidase: nt5e; 7-methylguanosine nucleotidase: 118288589, nt5c3a (118285130), 118286958.
- Cytidine => CMP. UTP + Cytidine <=> UDP + CMP (R00516). Catalysed by uridine kinase: uck2b, uckl1b, uck2a, si:ch211-243j20.2, uck1, 118317495.
- CMP <=> CDP. ATP + CMP <=> ADP + CDP (R00512, EC 2.7.4.14). Catalysed by UMP-CMP kinase: cmpk1.
- CDP => CMP. CDP + H2O <=> CMP + Orthophosphate (R00514, EC 3.6.1.5). Catalysed by apyrase: entpd3, entpd1.
- dCTP => dCMP. dCTP + H2O <=> dCMP + Diphosphate (R01668, EC 3.6.1.12). Catalysed by dCTP diphosphatase: dctpp1 (118312830).
- dCMP => dUMP. dCMP + H2O <=> dUMP + Ammonia (R01663, EC 3.5.4.12). Catalysed by dCMP deaminase: dctd (118312262).
- dCMP => Deoxycytidine. dCMP + H2O <=> Deoxycytidine + Orthophosphate (R01664, EC 3.1.3.5, 3.1.3.89). Catalysed by 5'-nucleotidase: 118287888, nt5c1aa, nt5c2a, nt5c2b, nt5c2l1, 118290071, 118286438, 118315109; 5'-deoxynucleotidase: hddc2; 5'-nucleotidase: nt5e.
- Deoxycytidine => dCMP. ATP + Deoxycytidine <=> ADP + dCMP (R01666, EC 2.7.1.74). Catalysed by deoxycitidine/deoxyadenosine/deoxyguanosine kinase: 118300843, dck (118284860).
- dCMP <=> dCDP. ATP + dCMP <=> ADP + dCDP (R01665, EC 2.7.4.14). Catalysed by UMP-CMP kinase: cmpk1.
- 2'-Deoxy-5-hydroxymethylcytidine-5'-diphosphate => 2'-Deoxy-5-hydroxymethylcytidine-5'-triphosphate. 2'-Deoxy-5-hydroxymethylcytidine-5'-diphosphate + ATP <=> 2'-Deoxy-5-hydroxymethylcytidine-5'-triphosphate + ADP (R00139, EC 2.7.4.6). Catalysed by nucleoside-diphosphate kinase: 118287402, nme3, nme4, nme7, 118289189, nme6.
- Deoxycytidine => Deoxyuridine. Deoxycytidine + H2O <=> Deoxyuridine + Ammonia (R02485, EC 3.5.4.5). Catalysed by cytidine deaminase: cdab (118309885), zgc:103586 (118291421).
- Cytidine => CMP. GTP + Cytidine <=> GDP + CMP (R00517, EC 2.7.1.48). Catalysed by uridine kinase: uck2b, uckl1b, uck2a, si:ch211-243j20.2, uck1, 118317495.
- Cytidine => CMP. dATP + Cytidine <=> dADP + CMP (R01548). Catalysed by uridine kinase: uck2b, uckl1b, uck2a, si:ch211-243j20.2, uck1, 118317495.
- Cytidine => Uridine. Cytidine + H2O <=> Uridine + Ammonia (R01878, EC 3.5.4.5). Catalysed by cytidine deaminase: cdab, zgc:103586.
- Cytidine => CMP. dGTP + Cytidine <=> dGDP + CMP (R02091). Catalysed by uridine kinase: uck2b, uckl1b, uck2a, si:ch211-243j20.2, uck1, 118317495.
- Cytidine => CMP. dCTP + Cytidine <=> dCDP + CMP (R02371). Catalysed by uridine kinase: uck2b, uckl1b, uck2a, si:ch211-243j20.2, uck1, 118317495.
- Cytidine => CMP. dUTP + Cytidine <=> dUDP + CMP (R02372). Catalysed by uridine kinase: uck2b, uckl1b, uck2a, si:ch211-243j20.2, uck1, 118317495.
- CTP => CDP. CTP + H2O <=> CDP + Orthophosphate (R00569, EC 3.6.1.5). Catalysed by apyrase: entpd3, entpd1.
- P1,P4-Bis(5'-uridyl) tetraphosphate => UTP. P1,P4-Bis(5'-uridyl) tetraphosphate + H2O <=> UTP + UMP (R00969, EC 3.6.1.17). Catalysed by bis(5'-nucleosidyl)-tetraphosphatase: nudt2 (118309324).
- Pseudouridine => Pseudouridine 5'-phosphate. ATP + Pseudouridine <=> ADP + Pseudouridine 5'-phosphate (R03315, EC 2.7.1.83). Catalysed by pseudouridylate synthase / pseudouridine kinase: zgc:136858.

## Compounds on the reference map, across all species
UDP; DNA; RNA; CMP; CTP; L-Glutamine; UTP; Urea; beta-Alanine; UMP; Uracil; CDP; 5-Phospho-alpha-D-ribose 1-diphosphate; Carbamoyl phosphate; Thymine; Thymidine; 3-Oxopropanoate; dCMP; Orotate; Uridine; (S)-Dihydroorotate; dTDP; dTMP; dUMP; Cytosine; Malonate; 5,6-Dihydrouracil; N-Carbamoyl-L-aspartate; dCTP; dTTP; dUTP; Cytidine; Deoxyuridine; 2-Deoxy-D-ribose 1-phosphate; dCDP; Barbiturate; Deoxycytidine; 3',5'-Cyclic CMP; 3-Hydroxypropanoate; Orotidine 5'-phosphate; Pseudouridine 5'-phosphate; (R)-3-Amino-2-methylpropanoate; dUDP; 3'-UMP; Carbamate; Pseudouridine; Methylmalonate; 2',3'-Cyclic CMP; 2',3'-Cyclic UMP; 5-Methylcytosine; 3-Ureidopropionate; 5-Hydroxymethyldeoxycytidylate; 5-Methylbarbiturate; 3'-CMP; P1,P4-Bis(5'-uridyl) tetraphosphate; 2'-Deoxy-5-hydroxymethylcytidine-5'-diphosphate; 2'-Deoxy-5-hydroxymethylcytidine-5'-triphosphate; 3-Oxo-3-ureidopropanoate; (Z)-3-Ureidoacrylate peracid; (Z)-3-Peroxyaminoacrylate; Aminoacrylate; Ureidoacrylate; 3-Oxo-3-ureidoisobutyrate; (R)-5,6-Dihydrothymine; (R)-3-Ureidoisobutyrate; 3',5'-Cyclic UMP

This pathway is Pyrimidine metabolism - Scophthalmus maximus (turbot).
KEGG pathway smau00240
Class: Metabolism > Nucleotide metabolism

## Modules complete in this genome
- Pyrimidine degradation, uracil => beta-alanine, thymine => 3-aminoisobutanoate (M00046)
- Pyrimidine ribonucleotide biosynthesis, UMP => UDP/UTP,CDP/CTP (M00052)
- Deoxyribonucleotide biosynthesis, ADP/GDP/CDP/UDP => dATP/dGTP/dCTP/dUTP (M00053)
- Pyrimidine deoxyribonucleotide biosynthesis, UDP => dTTP (M00938)

## Related pathways
- Pentose phosphate pathway; Arginine biosynthesis; Alanine, aspartate and glutamate metabolism; Valine, leucine and isoleucine degradation; beta-Alanine metabolism
